Organism: Comamonas flocculans. Proteins placed by automatic annotation (unreviewed entries).

Sub-pathway: D-glyceraldehyde 3-phosphate and glycerone phosphate from D-glucose
Step 2 of 4: glucose-6-phosphate isomerase (EC 5.3.1.9). Genes: pgi (FOZ74_10275, A0A5B8RYT5)
  alpha-D-glucose 6-phosphate = beta-D-fructose 6-phosphate [RHEA:11816]
Step 3 of 4: 6-phosphofructokinase (EC 2.7.1.11). Genes: pfkA (FOZ74_03475, A0A5B8RXT6)
  beta-D-fructose 6-phosphate + ATP = beta-D-fructose 1,6-bisphosphate + ADP + H(+) [RHEA:16109]
Step 4 of 4: fructose-bisphosphate aldolase (EC 4.1.2.13). Genes: FOZ74_05605 (A0A5B8RSN2)
  beta-D-fructose 1,6-bisphosphate = D-glyceraldehyde 3-phosphate + dihydroxyacetone phosphate [RHEA:14729]

Sub-pathway: D-glyceraldehyde 3-phosphate from glycerone phosphate
Step 1 of 1: triose-phosphate isomerase (EC 5.3.1.1). Genes: tpiA (FOZ74_02290, A0A5B8RQJ2)
  D-glyceraldehyde 3-phosphate = dihydroxyacetone phosphate [RHEA:18585]

Sub-pathway: pyruvate from D-glyceraldehyde 3-phosphate
Step 2 of 5: phosphoglycerate kinase (EC 2.7.2.3). Genes: pgk (FOZ74_07045, A0A5B8RVR7)
  (2R)-3-phosphoglycerate + ATP = (2R)-3-phospho-glyceroyl phosphate + ADP [RHEA:14801]
Step 3 of 5: phosphoglycerate mutase (2,3-diphosphoglycerate-dependent) (EC 5.4.2.11); phosphoglycerate mutase (2,3-diphosphoglycerate-independent) (EC 5.4.2.12). Genes: gpmA (FOZ74_11740, A0A5B8RY16)
  (2R)-2-phosphoglycerate = (2R)-3-phosphoglycerate [RHEA:15901]
Step 4 of 5: phosphopyruvate hydratase (EC 4.2.1.11). Genes: eno (FOZ74_12420, A0A5B8RYS1)
  (2R)-2-phosphoglycerate = phosphoenolpyruvate + H2O [RHEA:10164]
Step 5 of 5: pyruvate kinase (EC 2.7.1.40). Genes: pyk (FOZ74_05565, A0A5B8RSA6)
  pyruvate + ATP = phosphoenolpyruvate + ADP + H(+) [RHEA:18157]

Pathway: glycolysis (carbohydrate degradation) in Comamonas flocculans.
